# MAPK8IP3
Organism: Homo sapiens
Evidence: text mining, prediction, high-throughput screens or automatic expansion of pathway diagrams; not curated as such by hand
Identifier: Q9UPT6
Protein name: C-Jun-amino-terminal kinase-interacting protein 3

Text-mined or predicted regulation:
- CDK1 (Cyclin-dependent kinase 1) acts on MAPK8IP3 [NetworKIN; PMID 17570479]
- Transcription factors without a cited paper, each regulates transcription of MAPK8IP3: CEBPA, E2F1, E2F4, EGR1, ESR1, ETS1, FOS, FOXA1, FOXP1, HNF4A, MITF, STAT1, ZNF263 [PAZAR, DoRothEA confidence D]; CTCF [ENCODE-proximal, HOCOMOCO, PAZAR, DoRothEA confidence C]; CTCFL [ENCODE-proximal, HOCOMOCO, JASPAR, ReMap, DoRothEA confidence C]; ELK1 [JASPAR, ReMap, DoRothEA confidence C]; GABPA, TFAP2A [ENCODE-proximal]; HMGN3, MAF, MYNN, NR2F1, SREBF2, ZHX1 [ReMap, DoRothEA confidence D]; TFAP2C [ENCODE-proximal, PAZAR, DoRothEA confidence D]
- Phosphorylation at Ser583 by CDK1 [KEA; PMID 17570479]